Tricarboxylic acid cycle in Acetivibrio ethanolgignens

Class: Carbohydrate metabolism. Proteins placed by automatic annotation (unreviewed entries).

Sub-pathway: isocitrate from oxaloacetate
Step 1 of 2: citrate synthase (unknown stereospecificity) (EC 2.3.3.16); citrate (Si)-synthase (EC 2.3.3.1). Genes: ASU35_00080 (A0A0V8QJS5)
  oxaloacetate + acetyl-CoA + H2O = citrate + CoA + H(+) [RHEA:16845]

Not placed at a step:
Other members. Genes: ASU35_04450 (A0A0V8QAZ6)
